One subsystem of Path2Models BMID000000141993, a genome-scale metabolic model of Rhodococcus opacus (strain B4): 26 reactions and 95 genes.
The model assigns no subsystems; reactions are grouped by the KEGG pathway of their KEGG reaction, so a group may be only a fragment of its pathway. Arrows are two-way because the pipeline did not curate directions.

1. butanoyl-CoA:acetyl-CoA C-butanoyltransferase, EC 2.3.1.155, 2.3.1.16, 2.3.1.9
   CoA + 3-oxohexanoyl-CoA <=> acetyl-CoA(4-) + butanoyl-CoA  (intracellular)
   Genes: ROP_10560 or ROP_11670 or ROP_15540 or ROP_17880 or ROP_22440 or ROP_24610 or ROP_25310 or ROP_27190 or ROP_27210 or ROP_30620 or ROP_32540 or ROP_37620 or ROP_41310 or ROP_45440 or ROP_46530 or ROP_47770 or ROP_47820 or ROP_52500 or ROP_53020 or ROP_53920 or ROP_58770 or ROP_59020 or ROP_71760 or ROP_20070 or ROP_26220 or ROP_68380 or ROP_pROB02_01010
   KEGG R01177

2. Hexanoyl-CoA:acetyl-CoA C-acyltransferase, EC 2.3.1.155, 2.3.1.16, 2.3.1.9
   CoA + 3-oxooctanoyl-CoA <=> acetyl-CoA(4-) + hexanoyl-CoA  (intracellular)
   Genes: ROP_20070 or ROP_26220 or ROP_68380 or ROP_pROB02_01010
   KEGG R04747

3. Octanoyl-CoA:acetyl-CoA C-acyltransferase, EC 2.3.1.155, 2.3.1.16, 2.3.1.9
   CoA + 3-oxodecanoyl-CoA <=> acetyl-CoA(4-) + octanoyl-CoA(4-)  (intracellular)
   Genes: ROP_20070 or ROP_26220 or ROP_68380 or ROP_pROB02_01010
   KEGG R03778

4. Decanoyl-CoA:acetyl-CoA C-acyltransferase, EC 2.3.1.155, 2.3.1.16, 2.3.1.9
   CoA + 3-oxolauroyl-CoA <=> acetyl-CoA(4-) + decanoyl-CoA  (intracellular)
   Genes: ROP_20070 or ROP_26220 or ROP_68380 or ROP_pROB02_01010
   KEGG R04742

5. Lauroyl-CoA:acetyl-CoA C-acyltransferase, EC 2.3.1.155, 2.3.1.16, 2.3.1.9
   CoA + 3-oxotetradecanoyl-CoA <=> acetyl-CoA(4-) + lauroyl-CoA(4-)  (intracellular)
   Genes: ROP_20070 or ROP_26220 or ROP_68380 or ROP_pROB02_01010
   KEGG R03858

6. myristoyl-CoA:acetylCoA C-myristoyltransferase, EC 2.3.1.155, 2.3.1.16, 2.3.1.9
   CoA + 3-oxopalmitoyl-CoA(4-) <=> acetyl-CoA(4-) + myristoyl-CoA(4-)  (intracellular)
   Genes: ROP_20070 or ROP_26220 or ROP_68380 or ROP_pROB02_01010
   KEGG R03991

7. trans-Tetradec-2-enoyl-CoA reductase, EC 1.3.1.38, 1.3.1.8
   H(+) + NADPH + trans-tetradec-2-enoyl-CoA <=> myristoyl-CoA(4-) + NADP(+)  (intracellular)
   Genes: ROP_12100 or ROP_16150 or ROP_17180 or ROP_20090 or ROP_30710 or ROP_45810 or ROP_58190 or ROP_64540 or ROP_66650 or ROP_71350
   KEGG R03989

8. hexadecanoyl-CoA:NADP+ trans-2-oxidoreductase, EC 1.3.1.38, 1.3.1.8
   H(+) + (E)-hexadec-2-enoyl-CoA + NADPH <=> NADP(+) + palmitoyl-CoA  (intracellular)
   Genes: ROP_12100 or ROP_16150 or ROP_17180 or ROP_20090 or ROP_30710 or ROP_45810 or ROP_58190 or ROP_64540 or ROP_66650 or ROP_71350
   KEGG R01278

9. trans-Dodec-2-enoyl-CoA reductase, EC 1.3.1.38, 1.3.1.8
   H(+) + NADPH + trans-dodec-2-enoyl-CoA(4-) <=> lauroyl-CoA(4-) + NADP(+)  (intracellular)
   Genes: ROP_12100 or ROP_16150 or ROP_17180 or ROP_20090 or ROP_30710 or ROP_45810 or ROP_58190 or ROP_64540 or ROP_66650 or ROP_71350
   KEGG R03856

10. trans-Dec-2-enoyl-CoA reductase, EC 1.3.1.38, 1.3.1.8
   H(+) + trans-dec-2-enoyl-CoA + NADPH <=> decanoyl-CoA + NADP(+)  (intracellular)
   Genes: ROP_12100 or ROP_16150 or ROP_17180 or ROP_20090 or ROP_30710 or ROP_45810 or ROP_58190 or ROP_64540 or ROP_66650 or ROP_71350
   KEGG R04753

11. trans-Oct-2-enoyl-CoA reductase, EC 1.3.1.38, 1.3.1.8
   H(+) + NADPH + trans-oct-2-enoyl-CoA <=> octanoyl-CoA(4-) + NADP(+)  (intracellular)
   Genes: ROP_12100 or ROP_16150 or ROP_17180 or ROP_20090 or ROP_30710 or ROP_45810 or ROP_58190 or ROP_64540 or ROP_66650 or ROP_71350
   KEGG R03776

12. trans-Hex-2-enoyl-CoA reductase, EC 1.3.1.38, 1.3.1.8
   H(+) + NADPH + trans-hex-2-enoyl-CoA <=> NADP(+) + hexanoyl-CoA  (intracellular)
   Genes: ROP_12100 or ROP_16150 or ROP_17180 or ROP_20090 or ROP_30710 or ROP_45810 or ROP_58190 or ROP_64540 or ROP_66650 or ROP_71350
   KEGG R06985

13. acyl-CoA:NADP+ 2-oxidoreductase, EC 1.3.1.37, 1.3.1.38, 1.3.1.8, 1.3.1.93
   H(+) + trans-2,3-didehydroacyl-CoA + NADPH <=> acyl-CoA + NADP(+)  (intracellular)
   Genes: MetaCyc_GH0Q_7266_MONOMER
   KEGG R00385, R00387

14. Palmitoyl-CoA hydrolase, EC 3.1.2.2, 3.1.2.22
   H2O + palmitoyl-CoA <=> H(+) + palmitate + CoA  (intracellular)
   Genes: ROP_07320 or ROP_24660 or ROP_68640 or ROP_68660 or ROP_08490 or ROP_15790 or ROP_23640 or ROP_35670 or ROP_36340 or ROP_60930
   KEGG R01274

15. (S)-hydroxyhexanoyl-CoA:NAD+ oxidoreductase, EC 1.1.1.211, 1.1.1.35
   H(+) + NADH(2-) + 3-oxohexanoyl-CoA <=> (S)-3-hydroxyhexanoyl-CoA + NAD(+)  (intracellular)
   Genes: ROP_25300 or ROP_26130 or ROP_41320
   KEGG R04748

16. (S)-Hydroxyhexanoyl-CoA hydro-lyase, EC 4.2.1.-, 4.2.1.17, 4.2.1.74
   H2O + trans-hex-2-enoyl-CoA <=> (S)-3-hydroxyhexanoyl-CoA  (intracellular)
   Genes: ROP_12410 or ROP_16110 or ROP_17900 or ROP_19990 or ROP_25300 or ROP_28890 or ROP_41320 or ROP_41680 or ROP_43080 or ROP_44960 or ROP_44970 or ROP_45390 or ROP_47500 or ROP_47870 or ROP_50970 or ROP_65060 or ROP_71540 or ROP_72080
   KEGG R04749

17. (S)-hydroxyoctanoyl-CoA:NAD+ oxidoreductase, EC 1.1.1.211, 1.1.1.35
   H(+) + NADH(2-) + 3-oxooctanoyl-CoA <=> (S)-3-hydroxyoctanoyl-CoA + NAD(+)  (intracellular)
   Genes: ROP_25300 or ROP_26130 or ROP_41320
   KEGG R04745

18. (S)-Hydroxyoctanoyl-CoA hydro-lyase, EC 4.2.1.17, 4.2.1.74
   H2O + trans-oct-2-enoyl-CoA <=> (S)-3-hydroxyoctanoyl-CoA  (intracellular)
   Genes: ROP_12410 or ROP_16110 or ROP_17900 or ROP_19990 or ROP_25300 or ROP_28890 or ROP_41320 or ROP_41680 or ROP_43080 or ROP_44960 or ROP_44970 or ROP_45390 or ROP_47500 or ROP_47870 or ROP_50970 or ROP_65060 or ROP_71540 or ROP_72080
   KEGG R04746

19. (S)-hydroxydecanoyl-CoA:NAD+ oxidoreductase, EC 1.1.1.211, 1.1.1.35
   H(+) + NADH(2-) + 3-oxodecanoyl-CoA <=> (S)-3-hydroxydecanoyl-CoA + NAD(+)  (intracellular)
   Genes: ROP_25300 or ROP_26130 or ROP_41320
   KEGG R04743

20. (S)-Hydroxydecanoyl-CoA hydro-lyase, EC 4.2.1.17, 4.2.1.74
   H2O + trans-dec-2-enoyl-CoA <=> (S)-3-hydroxydecanoyl-CoA  (intracellular)
   Genes: ROP_12410 or ROP_16110 or ROP_17900 or ROP_19990 or ROP_25300 or ROP_28890 or ROP_41320 or ROP_41680 or ROP_43080 or ROP_44960 or ROP_44970 or ROP_45390 or ROP_47500 or ROP_47870 or ROP_50970 or ROP_65060 or ROP_71540 or ROP_72080 or MetaCyc_GH0Q_8051_MONOMER or MetaCyc_GH0Q_8071_MONOMER or MetaCyc_GH0Q_206_MONOMER or MetaCyc_GH0Q_1231_MONOMER or MetaCyc_GH0Q_1826_MONOMER or MetaCyc_GH0Q_2387_MONOMER or MetaCyc_GH0Q_2485_MONOMER or MetaCyc_GH0Q_2613_MONOMER or MetaCyc_GH0Q_2645_MONOMER or MetaCyc_GH0Q_2717_MONOMER or MetaCyc_GH0Q_3063_MONOMER or MetaCyc_GH0Q_3657_MONOMER or MetaCyc_GH0Q_3786_MONOMER or MetaCyc_GH0Q_3855_MONOMER or MetaCyc_GH0Q_4201_MONOMER or MetaCyc_GH0Q_4346_MONOMER or MetaCyc_GH0Q_4484_MONOMER or MetaCyc_GH0Q_4577_MONOMER or MetaCyc_GH0Q_4649_MONOMER or MetaCyc_GH0Q_4693_MONOMER or MetaCyc_GH0Q_5225_MONOMER or MetaCyc_GH0Q_5291_MONOMER or MetaCyc_GH0Q_5925_MONOMER or MetaCyc_GH0Q_5938_MONOMER or MetaCyc_GH0Q_6130_MONOMER or MetaCyc_GH0Q_6365_MONOMER or MetaCyc_GH0Q_6614_MONOMER or MetaCyc_GH0Q_7210_MONOMER
   KEGG R04744

21. (S)-3-hydroxydodecanoyl-CoA:NAD+ oxidoreductase, EC 1.1.1.211, 1.1.1.35
   H(+) + NADH(2-) + 3-oxolauroyl-CoA <=> (S)-3-hydroxylauroyl-CoA + NAD(+)  (intracellular)
   Genes: ROP_25300 or ROP_26130 or ROP_41320
   KEGG R04741

22. (S)-3-Hydroxydodecanoyl-CoA hydro-lyase, EC 4.2.1.17, 4.2.1.74
   H2O + trans-dodec-2-enoyl-CoA(4-) <=> (S)-3-hydroxylauroyl-CoA  (intracellular)
   Genes: ROP_12410 or ROP_16110 or ROP_17900 or ROP_19990 or ROP_25300 or ROP_28890 or ROP_41320 or ROP_41680 or ROP_43080 or ROP_44960 or ROP_44970 or ROP_45390 or ROP_47500 or ROP_47870 or ROP_50970 or ROP_65060 or ROP_71540 or ROP_72080
   KEGG R04170

23. (S)-3-Hydroxytetradecanoyl-CoA:NAD+ oxidoreductase, EC 1.1.1.211, 1.1.1.35
   H(+) + NADH(2-) + 3-oxotetradecanoyl-CoA <=> (S)-3-hydroxytetradecanoyl-CoA + NAD(+)  (intracellular)
   Genes: ROP_25300 or ROP_26130 or ROP_41320
   KEGG R04739

24. (S)-3-Hydroxytetradecanoyl-CoA hydro-lyase, EC 4.2.1.17, 4.2.1.74
   H2O + trans-tetradec-2-enoyl-CoA <=> (S)-3-hydroxytetradecanoyl-CoA  (intracellular)
   Genes: ROP_12410 or ROP_16110 or ROP_17900 or ROP_19990 or ROP_25300 or ROP_28890 or ROP_41320 or ROP_41680 or ROP_43080 or ROP_44960 or ROP_44970 or ROP_45390 or ROP_47500 or ROP_47870 or ROP_50970 or ROP_65060 or ROP_71540 or ROP_72080
   KEGG R04740

25. (S)-3-Hydroxyhexadecanoyl-CoA:NAD+ oxidoreductase, EC 1.1.1.211, 1.1.1.35
   H(+) + NADH(2-) + 3-oxopalmitoyl-CoA(4-) <=> NAD(+) + (S)-3-hydroxypalmitoyl-CoA  (intracellular)
   Genes: ROP_25300 or ROP_26130 or ROP_41320
   KEGG R04737

26. (S)-3-Hydroxyhexadecanoyl-CoA hydro-lyase, EC 4.2.1.17, 4.2.1.74
   H2O + (E)-hexadec-2-enoyl-CoA <=> (S)-3-hydroxypalmitoyl-CoA  (intracellular)
   Genes: ROP_12410 or ROP_16110 or ROP_17900 or ROP_19990 or ROP_25300 or ROP_28890 or ROP_41320 or ROP_41680 or ROP_43080 or ROP_44960 or ROP_44970 or ROP_45390 or ROP_47500 or ROP_47870 or ROP_50970 or ROP_65060 or ROP_71540 or ROP_72080
   KEGG R04738

Subsystem: Fatty acid elongation